L-threonine degradation via propanoate pathway in Eisenbergiella porci

Class: Amino-acid degradation. Proteins placed by automatic annotation (unreviewed entries).

Sub-pathway: propanoate from L-threonine
Step 1 of 4: threonine ammonia-lyase (EC 4.3.1.19). Genes: FYJ45_13460 (A0A6N7WEZ0)
  L-threonine = 2-oxobutanoate + NH4(+) [RHEA:22108]
